Pathway: Fatty acid degradation - Thiothrix winogradskyi
KEGG pathway twn00071
Organism: Thiothrix winogradskyi (Prokaryotes > Bacteria > other Gammaproteobacteria > Thiothrix)
Derived from the reference map by orthology, which does not show that the pathway is active here.
Class: Metabolism > Lipid metabolism

Reactions:
  (S)-3-Hydroxyhexadecanoyl-CoA <=> 3-Oxopalmitoyl-CoA. (S)-3-Hydroxyhexadecanoyl-CoA + NAD+ <=> 3-Oxopalmitoyl-CoA + NADH + H+ (R04737, EC 1.1.1.35). Catalysed by 3-hydroxyacyl-CoA dehydrogenase: L2Y54_01380.
  3-Oxopalmitoyl-CoA <=> Tetradecanoyl-CoA + Acetyl-CoA. Tetradecanoyl-CoA + Acetyl-CoA <=> CoA + 3-Oxopalmitoyl-CoA (R03991, EC 2.3.1.16). Catalysed by acetyl-CoA acyltransferase: L2Y54_01375.
  (S)-3-Hydroxytetradecanoyl-CoA <=> 3-Oxotetradecanoyl-CoA. (S)-3-Hydroxytetradecanoyl-CoA + NAD+ <=> 3-Oxotetradecanoyl-CoA + NADH (R04739, EC 1.1.1.35). Catalysed by 3-hydroxyacyl-CoA dehydrogenase: L2Y54_01380.
  3-Oxotetradecanoyl-CoA <=> Lauroyl-CoA + Acetyl-CoA. Lauroyl-CoA + Acetyl-CoA <=> CoA + 3-Oxotetradecanoyl-CoA (R03858, EC 2.3.1.16). Catalysed by acetyl-CoA acyltransferase: L2Y54_01375.
  (S)-3-Hydroxydodecanoyl-CoA <=> 3-Oxododecanoyl-CoA. (S)-3-Hydroxydodecanoyl-CoA + NAD+ <=> 3-Oxododecanoyl-CoA + NADH + H+ (R04741, EC 1.1.1.35). Catalysed by 3-hydroxyacyl-CoA dehydrogenase: L2Y54_01380.
  3-Oxododecanoyl-CoA <=> Decanoyl-CoA + Acetyl-CoA. Decanoyl-CoA + Acetyl-CoA <=> CoA + 3-Oxododecanoyl-CoA (R04742, EC 2.3.1.16). Catalysed by acetyl-CoA acyltransferase: L2Y54_01375.
  (S)-Hydroxydecanoyl-CoA <=> 3-Oxodecanoyl-CoA. (S)-Hydroxydecanoyl-CoA + NAD+ <=> 3-Oxodecanoyl-CoA + NADH + H+ (R04743, EC 1.1.1.35). Catalysed by 3-hydroxyacyl-CoA dehydrogenase: L2Y54_01380.
  3-Oxodecanoyl-CoA <=> Octanoyl-CoA + Acetyl-CoA. Octanoyl-CoA + Acetyl-CoA <=> CoA + 3-Oxodecanoyl-CoA (R03778, EC 2.3.1.16). Catalysed by acetyl-CoA acyltransferase: L2Y54_01375.
  (S)-3-Hydroxyoctanoyl-CoA <=> 3-Oxooctanoyl-CoA. (S)-3-Hydroxyoctanoyl-CoA + NAD+ <=> 3-Oxooctanoyl-CoA + NADH + H+ (R04745, EC 1.1.1.35). Catalysed by 3-hydroxyacyl-CoA dehydrogenase: L2Y54_01380.
  3-Oxooctanoyl-CoA <=> Hexanoyl-CoA + Acetyl-CoA. Hexanoyl-CoA + Acetyl-CoA <=> CoA + 3-Oxooctanoyl-CoA (R04747, EC 2.3.1.16). Catalysed by acetyl-CoA acyltransferase: L2Y54_01375.
  (S)-Hydroxyhexanoyl-CoA <=> 3-Oxohexanoyl-CoA. (S)-Hydroxyhexanoyl-CoA + NAD+ <=> 3-Oxohexanoyl-CoA + NADH + H+ (R04748, EC 1.1.1.35). Catalysed by 3-hydroxyacyl-CoA dehydrogenase: L2Y54_01380.
  3-Oxohexanoyl-CoA <=> Butanoyl-CoA + Acetyl-CoA. Acetyl-CoA + Butanoyl-CoA <=> CoA + 3-Oxohexanoyl-CoA (R01177, EC 2.3.1.16, 2.3.1.9). Catalysed by acetyl-CoA C-acetyltransferase: L2Y54_07950, L2Y54_16880; acetyl-CoA acyltransferase: L2Y54_01375.
  (S)-3-Hydroxybutanoyl-CoA <=> Acetoacetyl-CoA. (S)-3-Hydroxybutanoyl-CoA + NAD+ <=> Acetoacetyl-CoA + NADH + H+ (R01975, EC 1.1.1.35). Catalysed by 3-hydroxyacyl-CoA dehydrogenase: L2Y54_01380.
  Acetoacetyl-CoA <=> Acetyl-CoA. 2 Acetyl-CoA <=> CoA + Acetoacetyl-CoA (R00238, EC 2.3.1.16, 2.3.1.9). Catalysed by acetyl-CoA C-acetyltransferase: L2Y54_07950, L2Y54_16880; acetyl-CoA acyltransferase: L2Y54_01375.
  Hexadecanoic acid <=> Palmitoyl-CoA. ATP + Hexadecanoic acid + CoA <=> AMP + Palmitoyl-CoA + Diphosphate (R01280, EC 6.2.1.3). Catalysed by long-chain-fatty-acid---CoA ligase: L2Y54_01390.
  Acyl-carrier protein + Long-chain fatty acid <=> Long-chain acyl-[acyl-carrier protein]. ATP + Long-chain fatty acid + Acyl-carrier protein <=> AMP + Diphosphate + Long-chain acyl-[acyl-carrier protein] (R01406, EC 6.2.1.20). Catalysed by acyl-[acyl-carrier-protein]-phospholipid O-acyltransferase / long-chain-fatty-acid--[acyl-carrier-protein] ligase: L2Y54_10615.

Modules complete in this genome:
  beta-Oxidation, acyl-CoA synthesis (M00086)
